A KEGG organism pathway
Organism: Corynebacterium auriscanis (Prokaryotes > Bacteria > Actinomycetota > Corynebacterium)
Genes are placed on KEGG's reference pathway by orthology. The organism may not use every step.
Only part of this genome's gene assignments is listed here.

[Genes]
* rpoA (CAURIC_09605): DNA-directed RNA polymerase subunit alpha [K03040; EC 2.7.7.6]
* rpoB (CAURIC_09920): DNA-directed RNA polymerase subunit beta [K03043; EC 2.7.7.6]
* rpoC (CAURIC_09915): DNA-directed RNA polymerase subunit beta' [K03046; EC 2.7.7.6]
* rpoZ (CAURIC_05565): DNA-directed RNA polymerase subunit omega [K03060; EC 2.7.7.6]

This pathway is RNA polymerase - Corynebacterium auriscanis.
KEGG pathway caus03020
Class: Genetic Information Processing > Transcription
